# Photosynthesis > calvin cycle > ribulose-1,5-bisphosphat carboxylase/oxygenase (RuBisCo) activity > RuBisCo assembly > CPN60 chaperonin heterodimer > subunit beta

Organism: Solanum lycopersicum
Source: MapMan bin assignment (PLAZA 5.0)

Genes assigned to this bin (3):
- LOC101253117 (ruBisCO large subunit-binding protein subunit beta, chloroplastic)
- LOC101259035 (ruBisCO large subunit-binding protein subunit beta, chloroplastic)
- Solyc05g010240.4

Identifier: 1.2.1.2.1.2
Parent bin: Photosynthesis > calvin cycle > ribulose-1,5-bisphosphat carboxylase/oxygenase (RuBisCo) activity > RuBisCo assembly > CPN60 chaperonin heterodimer
